(R,R)-butane-2,3-diol biosynthesis in Penicilliopsis zonata CBS 506.65

Class: Polyol metabolism. Proteins placed by automatic annotation (unreviewed entries).

Sub-pathway: (R,R)-butane-2,3-diol from pyruvate
Step 2 of 3: acetolactate decarboxylase (EC 4.1.1.5). Genes: ASPZODRAFT_2122789 (A0A1L9S4P5)
  (2S)-2-acetolactate + H(+) = (R)-acetoin + CO2 [RHEA:21580]
